# Vesicle trafficking > post-Golgi trafficking > clathrin coated vesicle (CCV) machinery > AP-5 cargo adaptor complex > medium subunit mu (AP5M)

Organism: Amborella trichopoda
Source: MapMan bin assignment (PLAZA 5.0)

Genes assigned to this bin (1):
- ATR0626G043

Identifier: 22.3.1.6.3
Parent bin: Vesicle trafficking > post-Golgi trafficking > clathrin coated vesicle (CCV) machinery > AP-5 cargo adaptor complex
